Pentose phosphate pathway in unclassified Oscillibacter (metagenomic species pangenome msp_1282)
Subsystem of Gut microbiome atlas model msp_1282, a genome-scale metabolic model of unclassified Oscillibacter (metagenomic species pangenome msp_1282). It holds 6 reactions.
The model file names no subsystems; reactions are grouped by the subsystem or pathway that their identifiers have in BiGG, VMH, KEGG or MetaCyc, so a group may be only a fragment of its pathway.

- ATP + D-Ribose -> ADP + ribose-5-phosphate in the cytosol. ATP:D-ribose 5-phosphotransferase (EC 2.7.1.15), no gene assigned.
- ATP + ribose-5-phosphate -> AMP + PRPP in the cytosol. ATP:D-ribose-5-phosphate pyrophosphotransferase (EC 2.7.6.1), no gene assigned.
- Ribose 1-phosphate <-> ribose-5-phosphate in the cytosol. D-Ribose 1,5-phosphomutase (EC 5.4.2.2, 5.4.2.7), no gene assigned.
- Glyceraldehyde3-phosphate + Sedoheptulose7-phosphate -> ribose-5-phosphate + D-Xylulose5-phosphate in the cytosol. Sedoheptulose-7-phosphate:D-glyceraldehyde-3-phosphate (EC 2.2.1.1), no gene assigned.
- ADP + deoxyribose-5-phosphate <-> ATP + Thyminose in the cytosol. Deoxyribokinase (EC 2.7.1.15), no gene assigned.
- ATP + Glycerate -> ADP + 2-Phospho-D-glycerate in the cytosol. glycerate kinase (EC 2.7.1.31), no gene assigned.